Plekha4
Organism: Mus musculus (translated from human by orthology)
Identifier: A0A1B0GRV6

Regulation collected from pathway and interaction resources:
1. Signalling regulators without a cited paper, each activates Plekha4: Akt1 [Wang]
2. Binding partners, no direction known: Eef1g [HPRD, SPIKE; PMID 16169070]; Kat5 [HPRD, SPIKE; PMID 16169070]; Klhl12 [ELM, HuRI; PMID 31091453, 32574548]; Lrif1 [HPRD, SPIKE; PMID 16169070]; Setdb1 [HPRD, SPIKE; PMID 16169070]